Organism: Pandoraea eparura. Proteins placed by automatic annotation (unreviewed entries).

Sub-pathway: (S)-malate from isocitrate
Step 2 of 2: malate synthase (EC 2.3.3.9). Genes: glcB (PEP31012_01592, A0A5E4TSP7), PEP31012_03442 (A0A5E4WQW4)
  glyoxylate + acetyl-CoA + H2O = (S)-malate + CoA + H(+) [RHEA:18181]

Pathway: glyoxylate cycle (carbohydrate metabolism) in Pandoraea eparura.
